Organism: Corynebacterium pseudopelargi. Proteins placed by automatic annotation (unreviewed entries).

Other members. Genes: pup (CPPEL_05780, A0A3G6IU43), pafA (CPPEL_05785, A0A3G6IUC0)

Pathway: proteasomal Pup-dependent pathway (protein degradation) in Corynebacterium pseudopelargi.
